Organism: Selaginella moellendorffii
Source: MapMan bin assignment (PLAZA 5.0)

Activating E1 heterodimer (2):
SMO141G0184, SMO140G0107

E2 (2):
SMO270G0061, SMO169G0237

Ligase E3 activities (2):
SMO364G0004, SMO198G0075

MapMan bin: Protein homeostasis > ubiquitin-proteasome system > ubiquitin-fold protein conjugation > RUB/NEDD8 conjugation (neddylation)
Identifier: 19.2.2.3
Parent bin: Protein homeostasis > ubiquitin-proteasome system > ubiquitin-fold protein conjugation
Child terms with annotated genes: Protein homeostasis > ubiquitin-proteasome system > ubiquitin-fold protein conjugation > RUB/NEDD8 conjugation (neddylation) > RUB activating E1 heterodimer (2); Protein homeostasis > ubiquitin-proteasome system > ubiquitin-fold protein conjugation > RUB/NEDD8 conjugation (neddylation) > RUB conjugation E2 protein (RCE1) (2); Protein homeostasis > ubiquitin-proteasome system > ubiquitin-fold protein conjugation > RUB/NEDD8 conjugation (neddylation) > RUB ligase E3 activities (2)
